Pyridoxal 5'-phosphate salvage in Teichococcus deserti

Class: Cofactor metabolism. Proteins placed by automatic annotation (unreviewed entries).

Sub-pathway: pyridoxal 5'-phosphate from pyridoxine 5'-phosphate
Step 1 of 1: pyridoxal 5'-phosphate synthase (EC 1.4.3.5). Genes: pdxH (BKE38_16300, A0A1V2H2D8)
  pyridoxine 5'-phosphate + O2 = pyridoxal 5'-phosphate + H2O2 [RHEA:15149]
  pyridoxamine 5'-phosphate + O2 + H2O = pyridoxal 5'-phosphate + H2O2 + NH4(+) [RHEA:15817]
